# Nutrient uptake > nitrogen assimilation > nitrate uptake system > nitrate transporter (NRT2)

Organism: Selaginella moellendorffii
Source: MapMan bin assignment (PLAZA 5.0)

Genes assigned to this bin (2):
- SMO133G0008
- SMO347G0144

Identifier: 25.1.2.5
Parent bin: Nutrient uptake > nitrogen assimilation > nitrate uptake system
